MapMan bin: RNA biosynthesis > RNA polymerase II-dependent transcription > transcription co-activation > TAF module shared with SAGA/TFIId complexes
Species: Setaria viridis
Database: MapMan bin assignment (PLAZA 5.0)
Identifier: 15.3.4.1
Parent bin: RNA biosynthesis > RNA polymerase II-dependent transcription > transcription co-activation
Child terms with annotated genes: RNA biosynthesis > RNA polymerase II-dependent transcription > transcription co-activation > TAF module shared with SAGA/TFIId complexes > component TAF5 (1); RNA biosynthesis > RNA polymerase II-dependent transcription > transcription co-activation > TAF module shared with SAGA/TFIId complexes > component TAF6 (1); RNA biosynthesis > RNA polymerase II-dependent transcription > transcription co-activation > TAF module shared with SAGA/TFIId complexes > component TAF9 (2); RNA biosynthesis > RNA polymerase II-dependent transcription > transcription co-activation > TAF module shared with SAGA/TFIId complexes > component TAF10 (1); RNA biosynthesis > RNA polymerase II-dependent transcription > transcription co-activation > TAF module shared with SAGA/TFIId complexes > component TAF12 (3)

RNA biosynthesis > RNA polymerase II-dependent transcription > transcription co-activation > TAF module shared with SAGA/TFIId complexes > component TAF5 (1):
- LOC117852614 (transcription initiation factor TFIID subunit 5)

RNA biosynthesis > RNA polymerase II-dependent transcription > transcription co-activation > TAF module shared with SAGA/TFIId complexes > component TAF6 (1):
- LOC117858126 (transcription initiation factor TFIID subunit 6)

RNA biosynthesis > RNA polymerase II-dependent transcription > transcription co-activation > TAF module shared with SAGA/TFIId complexes > component TAF9 (2):
- LOC117844475 (transcription initiation factor TFIID subunit 9)
- LOC117840136 (transcription initiation factor TFIID subunit 9)

RNA biosynthesis > RNA polymerase II-dependent transcription > transcription co-activation > TAF module shared with SAGA/TFIId complexes > component TAF10 (1):
- LOC117843162 (transcription initiation factor TFIID subunit 10)

RNA biosynthesis > RNA polymerase II-dependent transcription > transcription co-activation > TAF module shared with SAGA/TFIId complexes > component TAF12 (3):
- LOC117857135 (transcription initiation factor TFIID subunit 12)
- Sevir.9G000300
- LOC117857075 (transcription initiation factor TFIID subunit 12b)
